Pathway: Acarbose and validamycin biosynthesis - Citrobacter amalonaticus Y19
KEGG pathway cama00525
Organism: Citrobacter amalonaticus Y19 (Prokaryotes > Bacteria > Enterobacteria > Citrobacter)
Derived from the reference map by orthology, which does not show that the pathway is active here.
Class: Metabolism > Biosynthesis of other secondary metabolites

## Reactions
- D-Glucose 1-phosphate => dTDP-glucose. dTTP + D-Glucose 1-phosphate <=> Diphosphate + dTDP-glucose (R02328, EC 2.7.7.24). Catalysed by glucose-1-phosphate thymidylyltransferase: F384_20575.
- dTDP-glucose => dTDP-4-oxo-6-deoxy-D-glucose. dTDP-glucose <=> dTDP-4-oxo-6-deoxy-D-glucose + H2O (R06513, EC 4.2.1.46). Catalysed by dTDP-glucose 4,6-dehydratase: F384_20570.
